Clusters of the STRING functional association network
Organism: Ovis aries

Mixed, incl. CTLH, C-terminal LisH motif, and Cul2-RING ubiquitin ligase complex: W5NR65_SHEEP, CIT, ZMYND19, GID4, W5NV25_SHEEP, RANBP10, PTRH2, UBE2H, WDR7, MKLN1, GPR162, RMND5B, TENT5A, ARMC8, DDX4, FAM162B, CDCP1, GID8, KCTD6, YPEL2, W5PT95_SHEEP, RANBP9, GOLGA5, PTOV1, RNFT1, W5PZF5_SHEEP, TMEM167A, YPEL1, WDR26, MAEA, SPRYD3, APPBP2, C17orf64, USP32, YPEL5, CCDC91, W5QGJ9_SHEEP, FBXO45, KLHDC2, RMND5A
Mixed, incl. CTLH, C-terminal LisH motif, and Protein kish: CIT, ZMYND19, GID4, RANBP10, UBE2H, WDR7, MKLN1, GPR162, RMND5B, TENT5A, ARMC8, DDX4, FAM162B, GID8, KCTD6, RANBP9, GOLGA5, TMEM167A, WDR26, MAEA, SPRYD3, USP32, YPEL5, CCDC91, FBXO45, RMND5A
Mixed, incl. CTLH, C-terminal LisH motif, and HNH nuclease: CIT, ZMYND19, GID4, RANBP10, UBE2H, MKLN1, RMND5B, ARMC8, DDX4, GID8, KCTD6, RANBP9, WDR26, MAEA, SPRYD3, YPEL5, FBXO45, RMND5A
CTLH, C-terminal LisH motif, and HNH nuclease: ZMYND19, GID4, RANBP10, UBE2H, MKLN1, RMND5B, ARMC8, GID8, WDR26, MAEA, YPEL5, RMND5A
C-terminal to LisH motif., and Yippee family: RANBP10, MKLN1, RMND5B, ARMC8, YPEL5
Eukaryotic 43S preinitiation complex, and Uncharacterized protein CXorf66: EIF3I, EIF3A, SMKR1, W5NTL8_SHEEP, EIF1B, EIF3C, EIF3J, EIF3B, W5P5I2_SHEEP, EIF5, W5P6R8_SHEEP, W5P6S1_SHEEP, EIF3K, WDR31, W5PJQ0_SHEEP, LOC101122578, EIF3H, W5PNK7_SHEEP, EIF5B, W5PY69_SHEEP, EIF3L, EIF3E, EIF3G, EIF3F, EIF1AX, EIF3M, EIF1, EIF3D
Mixed, incl. Protein kish, and G protein-coupled receptor 153/162: WDR7, GPR162, FAM162B, TMEM167A, USP32
Mixed, incl. Amyloid protein-binding protein 2, and EP4 subtype prostaglandin E2 receptor binding: W5NR65_SHEEP, W5NV25_SHEEP, PTRH2, YPEL2, W5PT95_SHEEP, RNFT1, W5PZF5_SHEEP, YPEL1, APPBP2, C17orf64, W5QGJ9_SHEEP, KLHDC2
Mixed, incl. Amyloid protein-binding protein 2, and Chromodomain-helicase-DNA-binding protein 1-like, C-terminal domain: PTRH2, W5PZF5_SHEEP, YPEL1, C17orf64, W5QGJ9_SHEEP
EP4 subtype prostaglandin E2 receptor binding, and Amyloid protein-binding protein 2: W5NR65_SHEEP, W5NV25_SHEEP, W5PT95_SHEEP, APPBP2, KLHDC2
Eukaryotic 43S preinitiation complex, and Ribosomal family S4e: EIF3I, EIF3A, EIF1B, EIF3C, EIF3J, EIF3B, W5P5I2_SHEEP, EIF5, W5P6R8_SHEEP, W5P6S1_SHEEP, EIF3K, LOC101122578, EIF3H, W5PNK7_SHEEP, EIF5B, EIF3L, EIF3E, EIF3G, EIF3F, EIF1AX, EIF3M, EIF1, EIF3D
Mostly uncharacterized, incl. CD225/Dispanin family, and Homeo-prospero domain: HEATR4, RIOX1, SYNDIG1L, AREL1, YLPM1, PROX2, RPS6KL1, TMEM233, ZC2HC1C, JDP2, HEATR6, ZNF710, SSX2IP, ZNF432, W5Q055_SHEEP, WRAP73, SCEL, ADGRG7
Mostly uncharacterized, incl. Homeo-prospero domain, and JmjC domain-containing: HEATR4, RIOX1, AREL1, YLPM1, PROX2, RPS6KL1, ZC2HC1C, JDP2, HEATR6, ZNF710, SCEL
Mixed, incl. Homeo-prospero domain, and Protein K33-linked ubiquitination: HEATR4, AREL1, YLPM1, PROX2, HEATR6
Mixed, incl. CD225/Dispanin family, and Positive regulation of non-motile cilium assembly: SYNDIG1L, TMEM233, SSX2IP, ZNF432, W5Q055_SHEEP, WRAP73, ADGRG7
Eukaryotic 43S preinitiation complex, and Translation-initiation factor 2: EIF3I, EIF3A, EIF1B, EIF3C, EIF3J, EIF3B, EIF5, EIF3K, EIF3H, EIF5B, EIF3L, EIF3E, EIF3G, EIF3F, EIF1AX, EIF3M, EIF1, EIF3D
Mixed, incl. Initiation of Nuclear Envelope (NE) Reformation, and Nuclear membrane protein complex: VRK1, BANF1, KCNC1, ARMCX3, TCEAL6, SYNE1, TMEM154, ENTR1, SYTL3, W5P3Y6_SHEEP, EMD, SYNE4, LMNA, CCN4, MECP2, CASP6, SUN1, KLHL31, TRMT11, CCDC110, TOR1A, TOR1B, TMEM63B, ZSCAN16, TMEM161A, ANKLE2, CCDC84, TMPO, CCDC155, LMNB2, LRRC19, SYNE3, SUN2, STBD1, LBR, CCNI, TOR1AIP2, BANF2, ZKSCAN1, W5Q9I8_SHEEP, LMNB1, TMEM38A, W5QC27_SHEEP, TMEM214, DPPA2, W5QE36_SHEEP, MAP7D1, POPDC2, W5QFM6_SHEEP, RHBDD1, SYNE2
Mixed, incl. Initiation of Nuclear Envelope (NE) Reformation, and Nuclear membrane protein complex: VRK1, BANF1, KCNC1, TCEAL6, SYNE1, ENTR1, W5P3Y6_SHEEP, EMD, SYNE4, LMNA, MECP2, CASP6, SUN1, TOR1A, TOR1B, TMEM63B, ANKLE2, CCDC84, TMPO, CCDC155, LMNB2, SYNE3, SUN2, STBD1, LBR, CCNI, TOR1AIP2, BANF2, LMNB1, W5QC27_SHEEP, W5QE36_SHEEP, MAP7D1, W5QFM6_SHEEP, SYNE2
Initiation of Nuclear Envelope (NE) Reformation, and Nuclear membrane protein complex: VRK1, BANF1, TCEAL6, SYNE1, W5P3Y6_SHEEP, EMD, SYNE4, LMNA, MECP2, CASP6, SUN1, ANKLE2, TMPO, CCDC155, LMNB2, SYNE3, SUN2, STBD1, LBR, BANF2, LMNB1, W5QC27_SHEEP, W5QE36_SHEEP, W5QFM6_SHEEP, SYNE2
Initiation of Nuclear Envelope (NE) Reformation, and Nuclear membrane protein complex: VRK1, BANF1, SYNE1, EMD, LMNA, MECP2, CASP6, SUN1, ANKLE2, TMPO, CCDC155, LMNB2, SYNE3, SUN2, STBD1, LBR, BANF2, LMNB1, SYNE2
Breakdown of the nuclear lamina, and Nuclear membrane protein complex: BANF1, SYNE1, EMD, LMNA, CASP6, SUN1, CCDC155, LMNB2, SYNE3, SUN2, LMNB1, SYNE2
Nuclear migration along microtubule, and KASH domain: SYNE1, SUN1, CCDC155, SUN2, SYNE2
Eukaryotic 48S preinitiation complex: EIF3I, EIF3A, EIF3K, EIF3H, EIF3L, EIF3E, EIF3G, EIF3F, EIF3M, EIF3D
Breakdown of the nuclear lamina, and Barrier- to-autointegration factor, BAF: BANF1, EMD, LMNA, CASP6, LMNB2, LMNB1
Eukaryotic translation initiation factor 3 complex, eIF3m: EIF3H, EIF3L, EIF3F, EIF3M, EIF3D
Torsin, and Torsin-1A-interacting protein 1/2: TOR1A, TOR1B, TMEM63B, CCNI, TOR1AIP2
Mostly uncharacterized, incl. TRIC channel, and Popeye protein: ARMCX3, TMEM154, SYTL3, CCN4, KLHL31, TRMT11, CCDC110, ZSCAN16, TMEM161A, LRRC19, ZKSCAN1, W5Q9I8_SHEEP, TMEM38A, TMEM214, DPPA2, POPDC2, RHBDD1
Mixed, incl. TRIC channel, and Dppa2/4 conserved region: TMEM154, SYTL3, ZSCAN16, TMEM38A, DPPA2
Mixed, incl. Popeye protein, and Transmembrane protein 161A/B: ARMCX3, KLHL31, TRMT11, TMEM161A, LRRC19, TMEM214, POPDC2, RHBDD1
Mixed, incl. FAM212 domain, and PGAP1-like protein: PAK4, ZNF234, NUDT3, INKA1, KLLN, PGAP1, TP53BP2, RASSF8, LMNTD1, BAHD1
Mixed, incl. PGAP1-like protein, and Apoptosis-stimulating of p53 protein 1/2: ZNF234, NUDT3, PGAP1, TP53BP2, BAHD1
Pyruvate metabolism and Citric Acid (TCA) cycle, and Oxaloacetate metabolic process: IDH3A, PDK1, GOT1L1, DLST, PPM1K, GOT2, OGDHL, LDHAL6B, URB2, ME3, ME2, PDK2, PDPR, IDH3B, LDHD, IDH3G, DLD, BCKDHB, BCKDHA, ME1, CRP, SUCLA2, BCKDK, FH, CS, LDHA, SDHC, DDO, SUCLG2, PDP2, SDHB, IDH2, PDHB, GOT1, W5PUA6_SHEEP, LOC780772, MDH2, PDHA1, ACO1, LOC101103029, OGDH, SDHA, DLAT, GPT2, PDHA2, LOC114118359, PDK3, ACLY, NIT2, DBT, ACO2, PDHX, PKM, IDH1, MDH1, LDHB, SUCLG1, W5QIT2_SHEEP
Citric acid cycle (TCA cycle), and Lactate dehydrogenase activity: IDH3A, GOT1L1, DLST, GOT2, OGDHL, LDHAL6B, ME3, ME2, IDH3B, LDHD, IDH3G, ME1, CRP, SUCLA2, FH, CS, LDHA, SDHC, DDO, SUCLG2, SDHB, IDH2, GOT1, LOC780772, MDH2, ACO1, OGDH, SDHA, GPT2, LOC114118359, ACLY, NIT2, ACO2, PKM, IDH1, MDH1, LDHB, SUCLG1
Citrate cycle (TCA cycle), and Aspartate metabolic process: IDH3A, GOT1L1, DLST, GOT2, OGDHL, IDH3B, IDH3G, SUCLA2, FH, CS, SDHC, DDO, SUCLG2, SDHB, IDH2, LOC780772, MDH2, ACO1, OGDH, SDHA, ACLY, NIT2, ACO2, IDH1, MDH1, SUCLG1
Citric acid cycle (TCA cycle): IDH3A, DLST, OGDHL, IDH3B, IDH3G, SUCLA2, FH, CS, SDHC, SUCLG2, SDHB, IDH2, LOC780772, ACO1, OGDH, SDHA, ACLY, ACO2, IDH1, SUCLG1
Tricarboxylic acid metabolic process: IDH3A, IDH3B, IDH3G, CS, IDH2, ACO1, OGDH, ACLY, ACO2, IDH1
Citrate metabolic process: CS, IDH2, ACO1, ACLY, ACO2
Isocitrate metabolic process: IDH3A, IDH3B, IDH3G, OGDH, IDH1
Citric acid cycle (TCA cycle): DLST, OGDHL, SUCLA2, FH, SDHC, SUCLG2, SDHB, LOC780772, SDHA, SUCLG1
Fumarate reductase complex: FH, SDHC, SDHB, LOC780772, SDHA
